# Vesicle trafficking > endocytic trafficking > ESCRT-mediated sorting > VPS4-VTA1 ESCRT-disassembly complex

Organism: Solanum tuberosum
Source: MapMan bin assignment (PLAZA 5.0)

Vesicle trafficking > endocytic trafficking > ESCRT-mediated sorting > VPS4-VTA1 ESCRT-disassembly complex > ATPase component VPS4/SKD1 (2):
LOC102588422 LOC102603396

Vesicle trafficking > endocytic trafficking > ESCRT-mediated sorting > VPS4-VTA1 ESCRT-disassembly complex > regulatory component VTA1 (1):
LOC102599038

Identifier: 22.4.1.4
Parent bin: Vesicle trafficking > endocytic trafficking > ESCRT-mediated sorting
Child terms with annotated genes: Vesicle trafficking > endocytic trafficking > ESCRT-mediated sorting > VPS4-VTA1 ESCRT-disassembly complex > ATPase component VPS4/SKD1 (2); Vesicle trafficking > endocytic trafficking > ESCRT-mediated sorting > VPS4-VTA1 ESCRT-disassembly complex > regulatory component VTA1 (1)
